FAD biosynthesis in Micractinium conductrix

Class: Cofactor biosynthesis. Proteins placed by automatic annotation (unreviewed entries).

Other members. Genes: C2E20_3453 (A0A2P6VH73)
